Pathway: Arginine biosynthesis - Variovorax paradoxus B4
KEGG pathway vpd00220
Organism: Variovorax paradoxus B4 (Prokaryotes > Bacteria > Betaproteobacteria > Variovorax)
Derived from the reference map by orthology, which does not show that the pathway is active here.
Class: Metabolism > Amino acid metabolism

## Ornithine biosynthesis, glutamate => ornithine (module M00028, complete in this genome)
Step 1: L-Glutamate => N-Acetyl-L-glutamate. Acetyl-CoA + L-Glutamate <=> CoA + N-Acetyl-L-glutamate (R00259, EC 2.3.1.1). Catalysed by glutamate N-acetyltransferase / amino-acid N-acetyltransferase: argJ (VAPA_1c43890); amino-acid N-acetyltransferase: argA (VAPA_1c28380); N-acetylglutamate synthase: VAPA_1c00180.
Step 2: N-Acetyl-L-glutamate => N-Acetyl-L-glutamate 5-phosphate. ATP + N-Acetyl-L-glutamate <=> ADP + N-Acetyl-L-glutamate 5-phosphate (R02649, EC 2.7.2.8). Catalysed by acetylglutamate kinase: argB (VAPA_1c08350).
Step 3: N-Acetyl-L-glutamate 5-phosphate => N-Acetyl-L-glutamate 5-semialdehyde. N-Acetyl-L-glutamate 5-semialdehyde + Orthophosphate + NADP+ <=> N-Acetyl-L-glutamate 5-phosphate + NADPH + H+ (R03443, EC 1.2.1.38). Catalysed by N-acetyl-gamma-glutamyl-phosphate reductase: argC (VAPA_1c54010), argC (VAPA_2c02350).
Step 4: N-Acetyl-L-glutamate 5-semialdehyde => N-Acetylornithine. N-Acetylornithine + 2-Oxoglutarate <=> N-Acetyl-L-glutamate 5-semialdehyde + L-Glutamate (R02283, EC 2.6.1.11). Catalysed by acetylornithine/N-succinyldiaminopimelate aminotransferase: argD (VAPA_1c15450).
Step 5: N-Acetylornithine => L-Ornithine. N-Acetylornithine + H2O <=> Acetate + L-Ornithine (R00669, EC 3.5.1.16). Catalysed by acetylornithine deacetylase: argE1 (VAPA_1c03970), argE2 (VAPA_1c27820), VAPA_1c38820. Alternatively: N-Acetylornithine + L-Glutamate <=> L-Ornithine + N-Acetyl-L-glutamate (R02282, EC 2.3.1.35). Catalysed by glutamate N-acetyltransferase / amino-acid N-acetyltransferase: argJ.

## Arginine biosynthesis, ornithine => arginine (module M00844, complete in this genome)
Step 1: Carbamoyl phosphate + L-Ornithine => L-Citrulline. Carbamoyl phosphate + L-Ornithine <=> Orthophosphate + L-Citrulline (R01398, EC 2.1.3.3). Catalysed by ornithine carbamoyltransferase: argF (VAPA_1c15440), VAPA_2c03460, VAPA_2c04620.
Step 2: L-Citrulline + L-Aspartate => N-(L-Arginino)succinate. ATP + L-Citrulline + L-Aspartate <=> AMP + Diphosphate + N-(L-Arginino)succinate (R01954, EC 6.3.4.5). Catalysed by argininosuccinate synthase: argG (VAPA_1c38960).
Step 3: N-(L-Arginino)succinate => L-Arginine + Fumarate. N-(L-Arginino)succinate <=> Fumarate + L-Arginine (R01086, EC 4.3.2.1). Catalysed by argininosuccinate lyase: VAPA_1c07110, argH (VAPA_1c14530).

## Ornithine-ammonia cycle (module M00978, partly present)
Step 1: Ammonia => L-Glutamine. ATP + L-Glutamate + Ammonia <=> ADP + Orthophosphate + L-Glutamine (R00253, EC 6.3.1.2). Catalysed by glutamine synthetase: VAPA_1c01730, glnA (VAPA_1c17380).
Step 2: L-Glutamine => Carbamoyl phosphate. 2 ATP + L-Glutamine + HCO3- + H2O <=> 2 ADP + Orthophosphate + L-Glutamate + Carbamoyl phosphate (R00575, EC 6.3.5.5). Catalysed by carbamoyl-phosphate synthase large subunit: carB (VAPA_1c29350); carbamoyl-phosphate synthase small subunit: carA (VAPA_1c29370).
Step 3: Carbamoyl phosphate => L-Citrulline. Reaction R01398 (argF, VAPA_2c03460, VAPA_2c04620), as in step 1 of module M00844.
Step 4: L-Citrulline => N-(L-Arginino)succinate. Reaction R01954 (argG), as in step 2 of module M00844.
Step 5: N-(L-Arginino)succinate => L-Arginine. Reaction R01086 (VAPA_1c07110, argH), as in step 3 of module M00844.
Step 6: L-Arginine => CO2 + Ammonia. Reaction R13308. No gene is listed for this step.

## Further reactions
- N-Acetyl-L-citrulline => L-Citrulline. N-Acetyl-L-citrulline + H2O <=> Acetate + L-Citrulline (R09107, EC 3.5.1.16). Catalysed by acetylornithine deacetylase: argE1, argE2, VAPA_1c38820.
- L-Arginine => L-Ornithine + Urea. L-Arginine + H2O <=> L-Ornithine + Urea (R00551, EC 3.5.3.1). Catalysed by arginase: VAPA_1c27870, VAPA_1c49690.
- L-Glutamate <=> Ammonia. L-Glutamate + NAD+ + H2O <=> 2-Oxoglutarate + Ammonia + NADH + H+ (R00243, EC 1.4.1.3). Catalysed by glutamate dehydrogenase (NAD(P)+): gdhA (VAPA_1c49740).
- L-Glutamate <=> Ammonia. L-Glutamate + NADP+ + H2O <=> 2-Oxoglutarate + Ammonia + NADPH + H+ (R00248, EC 1.4.1.3). Catalysed by glutamate dehydrogenase (NAD(P)+): gdhA.
- L-Glutamine => Ammonia. L-Glutamine + H2O <=> L-Glutamate + Ammonia (R00256, EC 3.5.1.2, 3.5.1.38, 6.3.5.5). Catalysed by glutaminase: VAPA_1c01600; carbamoyl-phosphate synthase large subunit: carB; carbamoyl-phosphate synthase small subunit: carA; glutamin-(asparagin-)ase: ansB (VAPA_1c49020).
- Urea-1-carboxylate => CO2. Urea-1-carboxylate + H2O <=> 2 CO2 + 2 Ammonia (R00005, EC 3.5.1.54). Catalysed by allophanate hydrolase: VAPA_1c03240.
- Urea => Ammonia + HCO3-. Urea + 2 H2O <=> HCO3- + 2 Ammonia (R13420, EC 3.5.1.5). Catalysed by urease subunit alpha: ureC (VAPA_1c44020); urease subunit beta: ureB (VAPA_1c44010); urease subunit gamma: ureA (VAPA_1c43990).
- 2-Oxoglutarate => L-Glutamate. L-Alanine + 2-Oxoglutarate <=> Pyruvate + L-Glutamate (R00258, EC 2.6.1.2). Catalysed by alanine-synthesizing transaminase: alaA (VAPA_1c19150).
- 2-Oxoglutarate => L-Glutamate. L-Aspartate + 2-Oxoglutarate <=> Oxaloacetate + L-Glutamate (R00355, EC 2.6.1.1). Catalysed by aspartate aminotransferase: aat1 (VAPA_1c03770), VAPA_2c07380, palB (VAPA_2c11760).

## Modules complete in this genome
- Ornithine biosynthesis, glutamate => ornithine (M00028)
- Arginine biosynthesis, ornithine => arginine (M00844)
